# Basal transcription factors - Salvelinus fontinalis (brook trout)
KEGG pathway sfon03022
Organism: Salvelinus fontinalis (brook trout) (Eukaryotes > Animals > Fishes > other Teleostei)
Projected from a reference pathway through KEGG orthologs, so not all of it need apply to this organism.
Class: Genetic Information Processing > Transcription

[Genes]
- cdk7 (129853683): (RefSeq) cyclin-dependent kinase 7 [K02202; EC 2.7.11.22, 2.7.11.23]
- 129812037: TATA box-binding protein-like 2 [K03120]
- 129812498: uncharacterized protein LOC129812498 [K03120]
- tbpl1 (129825487): (RefSeq) TATA box-binding protein-like 1 [K03120]
- 129828843: TATA-box-binding protein-like [K03120]
- 129863492: TATA-box-binding protein isoform X1 [K03120]
- 129814359: transcription initiation factor TFIIB [K03124]
- gtf2b (129823810): transcription initiation factor TFIIB [K03124]
- 129816642: transcription initiation factor TFIID subunit 1-like isoform X1 [K03125; EC 2.3.1.48, 2.7.11.1]
- 129868510: transcription initiation factor TFIID subunit 1-like isoform X1 [K03125; EC 2.3.1.48, 2.7.11.1]
- taf13 (129830064): transcription initiation factor TFIID subunit 13 [K03127]
- 129861264: transcription initiation factor TFIID subunit 13 [K03127]
- 129856843: transcription initiation factor TFIID subunit 2 [K03128]
- taf2 (129856846): transcription initiation factor TFIID subunit 2 [K03128]
- 129851069: transcription initiation factor TFIID subunit 4-like isoform X1 [K03129]
- 129839144: TAF5-like RNA polymerase II p300/CBP-associated factor-associated factor 65 kDa subunit 5L [K03130]
- taf10 (129830248): transcription initiation factor TFIID subunit 10 [K03134]
- 129860437: transcription initiation factor TFIID subunit 10 [K03134]
- taf11 (129829989): transcription initiation factor TFIID subunit 11 [K03135]
- gtf2e1 (129816260): transcription initiation factor TFIIE subunit alpha [K03136]
- gtf2f2b (129820943): transcription initiation factor TFIIF subunit beta [K03139; EC 5.6.2.-]
- gtf2h1 (129856191): transcription initiation factor TFIIH subunit 1 [K03141]
- gtf2h2 (129826611): transcription initiation factor TFIIH subunit 2 [K03142]
- gtf2h4 (129830700): transcription initiation factor TFIIH subunit 4 [K03144]
- ccnh (129826302): cyclin H [K06634]
- mnat1 (129812966): CDK-activating kinase assembly factor MAT1 [K10842]
- ercc3 (129842142): (RefSeq) general transcription and DNA repair factor IIH helicase subunit XPB isoform X1 [K10843; EC 5.6.2.4]
- ercc2 (129822052): (RefSeq) general transcription and DNA repair factor IIH helicase subunit XPD isoform X1 [K10844; EC 5.6.2.3]
- gtf2h5 (129825274): TFIIH basal transcription factor complex TTD-A subunit [K10845]
